Organism: Borrelia hermsii HS1, genome GCF_001660005.1 (Spirochaetota); 33 of 33 orthologous groups of one pathway present.

- RplA, Ribosomal protein L1 (COG0081): AXX13_RS01900 (WP_012422158.1, 224 aa)
- RplB, Ribosomal protein L2 (COG0090): AXX13_RS02405 (WP_043924448.1, 277 aa)
- RplC, Ribosomal protein L3 (COG0087): AXX13_RS02390 (WP_012422242.1, 209 aa)
- RplD, Ribosomal protein L4 (COG0088): AXX13_RS02395 (WP_043924447.1, 209 aa)
- RplE, Ribosomal protein L5 (COG0094): AXX13_RS02450 (WP_012422253.1, 182 aa)
- RplF, Ribosomal protein L6P/L9E (COG0097): AXX13_RS02465 (WP_012422255.1, 180 aa)
- RplI, Ribosomal protein L9 (COG0359): AXX13_RS00545 (WP_012421890.1, 164 aa)
- RplJ, Ribosomal protein L10 (COG0244): AXX13_RS01895 (WP_012422157.1, 164 aa)
- RplK, Ribosomal protein L11 (COG0080): AXX13_RS01905 (WP_012422159.1, 144 aa)
- RplL, Ribosomal protein L7/L12 (COG0222): AXX13_RS01890 (WP_012422156.1, 122 aa)
- RplM, Ribosomal protein L13 (COG0102): AXX13_RS01655 (WP_012422109.1, 149 aa)
- RplN, Ribosomal protein L14 (COG0093): AXX13_RS02440 (WP_025406557.1, 122 aa)
- RplO, Ribosomal protein L15 (COG0200): AXX13_RS02485 (WP_012422259.1, 145 aa)
- RplP, Ribosomal protein L16/L10AE (COG0197): AXX13_RS02425 (WP_012422248.1, 138 aa)
- RplQ, Ribosomal protein L17 (COG0203): AXX13_RS02515 (WP_012422264.1, 123 aa)
- RplR, Ribosomal protein L18 (COG0256): AXX13_RS02470 (WP_012422256.1, 119 aa)
- RplS, Ribosomal protein L19 (COG0335): AXX13_RS03510 (WP_043924486.1, 120 aa)
- RplT, Ribosomal protein L20 (COG0292): AXX13_RS00900 (WP_012421962.1, 115 aa)
- RplU, Ribosomal protein L21 (COG0261): AXX13_RS03940 (WP_025406796.1, 104 aa)
- RplV, Ribosomal protein L22 (COG0091): AXX13_RS02415 (WP_012422246.1, 120 aa)
- RplW, Ribosomal protein L23 (COG0089): AXX13_RS02400 (WP_012422244.1, 98 aa)
- RplX, Ribosomal protein L24 (COG0198): AXX13_RS02445 (WP_012422252.1, 101 aa)
- RplY, Ribosomal protein L25 (general stress protein Ctc) (COG1825): AXX13_RS03985 (WP_012422594.1, 182 aa)
- RpmA, Ribosomal protein L27 (COG0211): AXX13_RS03950 (WP_012422526.1, 81 aa)
- RpmB, Ribosomal protein L28 (COG0227): AXX13_RS01710 (WP_012422120.1, 92 aa)
- RpmC, Ribosomal protein L29 (COG0255): AXX13_RS02430 (WP_012422249.1, 66 aa)
- RpmD, Ribosomal protein L30/L7E (COG1841): AXX13_RS02480 (WP_012422258.1, 103 aa)
- RpmE, Ribosomal protein L31 (COG0254): AXX13_RS01105 (WP_012422001.1, 82 aa)
- RpmF, Ribosomal protein L32 (COG0333): AXX13_RS03535 (WP_012422452.1, 60 aa)
- RpmG, Ribosomal protein L33 (COG0267): AXX13_RS01925 (WP_011772345.1, 59 aa)
- RpmH, Ribosomal protein L34 (COG0230): AXX13_RS02170 (WP_012422205.1, 51 aa)
- RpmI, Ribosomal protein L35 (COG0291): AXX13_RS00905 (WP_012421963.1, 65 aa)
- RpmJ, Ribosomal protein L36 (COG0257): AXX13_RS02495 (WP_002557090.1, 37 aa)

Pathway or system: Ribosome 50S subunit.
